Purine metabolism in Photobacterium phosphoreum
Subsystem of Photobacterium_phosphoreum_S22_bc18__testmultiplegenomes.RAST.fbamodel (TheMEMOLab/SalmonMicrobialGenomeAtlas_SMGA), a genome-scale metabolic model of Photobacterium phosphoreum. It holds 81 reactions and 75 genes.
The model file names no subsystems; reactions are grouped by the subsystem or pathway that their identifiers have in BiGG, VMH, KEGG or MetaCyc, so a group may be only a fragment of its pathway.

1. ATP:AMP phosphotransferase (rxn00097_c0), EC 2.7.4.3
   ATP + AMP + H+ <-> 2 ADP  (cytosol_0)
   Genes: Photobacterium_phosphoreum_S22_bc18__testmultiplegenomes.RAST.CDS.418

2. ATP:sulfate adenylyltransferase (rxn00379_c0), EC 2.7.7.4
   ATP + Sulfate <-> PPi + APS  (cytosol_0)
   Genes: Photobacterium_phosphoreum_S22_bc18__testmultiplegenomes.RAST.CDS.2895 or Photobacterium_phosphoreum_S22_bc18__testmultiplegenomes.RAST.CDS.2896

3. ATP:adenylylsulfate 3'-phosphotransferase (rxn00361_c0), EC 2.7.1.25
   ATP + APS -> ADP + 3-phosphoadenylylsulfate + H+  (cytosol_0)
   Genes: Photobacterium_phosphoreum_S22_bc18__testmultiplegenomes.RAST.CDS.2898

4. XTP pyrophosphohydrolase (rxn01962_c0), EC 3.6.1.-, 3.6.1.19, 3.6.1.66
   H2O + XTP -> PPi + 2 H+ + XMP  (cytosol_0)
   Genes: Photobacterium_phosphoreum_S22_bc18__testmultiplegenomes.RAST.CDS.2171

5. Xanthosine-5'-phosphate:L-glutamine amido-ligase (AMP-forming) (rxn00917_c0), EC 6.3.5.2
   H2O + ATP + L-Glutamine + XMP -> PPi + AMP + L-Glutamate + 3 H+ + GMP  (cytosol_0)
   Genes: Photobacterium_phosphoreum_S22_bc18__testmultiplegenomes.RAST.CDS.205 or Photobacterium_phosphoreum_S22_bc18__testmultiplegenomes.RAST.CDS.205

6. inosine 5 phosphate NADP plus oxidoreductase aminating (rxn00837_c0), EC 1.6.6.8, 1.7.1.7
   NADPH + 2 H+ + GMP -> NADP + NH3 + IMP  (cytosol_0)
   Genes: Photobacterium_phosphoreum_S22_bc18__testmultiplegenomes.RAST.CDS.3202

7. IMP:L-aspartate ligase (GDP-forming) (rxn00838_c0), EC 6.3.4.4
   GTP + L-Aspartate + IMP -> Phosphate + GDP + 2 H+ + Adenylosuccinate  (cytosol_0)
   Genes: Photobacterium_phosphoreum_S22_bc18__testmultiplegenomes.RAST.CDS.3253 or Photobacterium_phosphoreum_S22_bc18__testmultiplegenomes.RAST.CDS.2816 or Photobacterium_phosphoreum_S22_bc18__testmultiplegenomes.RAST.CDS.3254

8. N6 1 2 dicarboxyethylAMP AMP lyase fumarate forming (rxn00800_c0), EC 4.3.2.2
   Adenylosuccinate <-> AMP + Fumarate  (cytosol_0)
   Genes: Photobacterium_phosphoreum_S22_bc18__testmultiplegenomes.RAST.CDS.1659 or Photobacterium_phosphoreum_S22_bc18__testmultiplegenomes.RAST.CDS.1659

9. 1 5 Phosphoribosyl 5 amino 4 N succinocarboxamide imidazole AMP lyase (rxn03136_c0), EC 4.3.2.2
   SAICAR <-> H+ + Fumarate + AICAR  (cytosol_0)
   Genes: Photobacterium_phosphoreum_S22_bc18__testmultiplegenomes.RAST.CDS.1659

10. 1 5 Phosphoribosyl 5 amino 4 imidazolecarboxamide pyrophosphate phosphoribosyltransferase (rxn03039_c0), EC 2.4.2.7
   PPi + H+ + AICAR <-> PRPP + 5-Amino-4-imidazolecarboxyamide  (cytosol_0)
   Genes: Photobacterium_phosphoreum_S22_bc18__testmultiplegenomes.RAST.CDS.399

11. IMP diphosphate phospho D ribosyltransferase (rxn00836_c0), EC 2.4.2.8
   PRPP + HYXN -> PPi + H+ + IMP  (cytosol_0)
   Genes: Photobacterium_phosphoreum_S22_bc18__testmultiplegenomes.RAST.CDS.2190

12. Inosine 5'-monophosphate phosphohydrolase (rxn00831_c0), EC 3.1.3.5, 3.1.3.99
   H2O + IMP -> Phosphate + Inosine  (cytosol_0)
   Genes: Photobacterium_phosphoreum_S22_bc18__testmultiplegenomes.RAST.CDS.2094 or (Photobacterium_phosphoreum_S22_bc18__testmultiplegenomes.RAST.CDS.3727 or Photobacterium_phosphoreum_S22_bc18__testmultiplegenomes.RAST.CDS.4077 or Photobacterium_phosphoreum_S22_bc18__testmultiplegenomes.RAST.CDS.1923 or Photobacterium_phosphoreum_S22_bc18__testmultiplegenomes.RAST.CDS.1638) or (Photobacterium_phosphoreum_S22_bc18__testmultiplegenomes.RAST.CDS.2094 or Photobacterium_phosphoreum_S22_bc18__testmultiplegenomes.RAST.CDS.2540 or Photobacterium_phosphoreum_S22_bc18__testmultiplegenomes.RAST.CDS.159)

13. inosine phosphate alpha D ribosyltransferase (rxn01358_c0), EC 2.4.2.1, 2.4.2.15
   Phosphate + Inosine <-> HYXN + Ribose 1-phosphate  (cytosol_0)
   Genes: Photobacterium_phosphoreum_S22_bc18__testmultiplegenomes.RAST.CDS.1809 or Photobacterium_phosphoreum_S22_bc18__testmultiplegenomes.RAST.CDS.4127 or Photobacterium_phosphoreum_S22_bc18__testmultiplegenomes.RAST.CDS.83

14. Inosine ribohydrolase (rxn01299_c0), EC 3.2.2.1, 3.2.2.2, 3.2.2.8
   H2O + Inosine <-> D-Ribose + HYXN  (cytosol_0)
   Genes: Photobacterium_phosphoreum_S22_bc18__testmultiplegenomes.RAST.CDS.3453

15. Xanthosine ribohydrolase (rxn01545_c0), EC 3.2.2.1, 3.2.2.8
   H2O + Xanthosine <-> D-Ribose + XAN  (cytosol_0)
   Genes: Photobacterium_phosphoreum_S22_bc18__testmultiplegenomes.RAST.CDS.3453

16. Guanosine ribohydrolase (rxn01226_c0), EC 3.2.2.1, 3.2.2.8
   H2O + Guanosine <-> D-Ribose + Guanine  (cytosol_0)
   Genes: Photobacterium_phosphoreum_S22_bc18__testmultiplegenomes.RAST.CDS.3453

17. guanosine phosphate alpha D ribosyltransferase (rxn01548_c0), EC 2.4.2.1, 2.4.2.15
   Phosphate + Guanosine <-> Guanine + Ribose 1-phosphate  (cytosol_0)
   Genes: Photobacterium_phosphoreum_S22_bc18__testmultiplegenomes.RAST.CDS.83 or Photobacterium_phosphoreum_S22_bc18__testmultiplegenomes.RAST.CDS.1809 or Photobacterium_phosphoreum_S22_bc18__testmultiplegenomes.RAST.CDS.4127

18. GMP diphosphate 5 phospho alpha D ribosyltransferase (rxn00915_c0), EC 2.4.2.22, 2.4.2.7, 2.4.2.8
   PRPP + Guanine -> PPi + H+ + GMP  (cytosol_0)
   Genes: Photobacterium_phosphoreum_S22_bc18__testmultiplegenomes.RAST.CDS.2190 or (Photobacterium_phosphoreum_S22_bc18__testmultiplegenomes.RAST.CDS.254 or Photobacterium_phosphoreum_S22_bc18__testmultiplegenomes.RAST.CDS.253)

19. Guanosine 5'-monophosphate phosphohydrolase (rxn00913_c0), EC 3.1.3.5
   H2O + GMP -> Phosphate + Guanosine  (cytosol_0)
   Genes: Photobacterium_phosphoreum_S22_bc18__testmultiplegenomes.RAST.CDS.2094 or (Photobacterium_phosphoreum_S22_bc18__testmultiplegenomes.RAST.CDS.3727 or Photobacterium_phosphoreum_S22_bc18__testmultiplegenomes.RAST.CDS.1923 or Photobacterium_phosphoreum_S22_bc18__testmultiplegenomes.RAST.CDS.1638 or Photobacterium_phosphoreum_S22_bc18__testmultiplegenomes.RAST.CDS.4077) or (Photobacterium_phosphoreum_S22_bc18__testmultiplegenomes.RAST.CDS.2540 or Photobacterium_phosphoreum_S22_bc18__testmultiplegenomes.RAST.CDS.2094 or Photobacterium_phosphoreum_S22_bc18__testmultiplegenomes.RAST.CDS.159)

20. ATP guanosine 5 phosphotransferase (rxn00914_c0), EC 2.7.1.73
   ATP + Guanosine -> ADP + H+ + GMP  (cytosol_0)
   Genes: Photobacterium_phosphoreum_S22_bc18__testmultiplegenomes.RAST.CDS.993 or Photobacterium_phosphoreum_S22_bc18__testmultiplegenomes.RAST.CDS.420

21. ATP GMP phosphotransferase (rxn00239_c0), EC 2.7.4.8
   ATP + H+ + GMP <-> ADP + GDP  (cytosol_0)
   Genes: Photobacterium_phosphoreum_S22_bc18__testmultiplegenomes.RAST.CDS.2451

22. Deoxyguanosine:orthophosphate ribosyltransferase (rxn01446_c0), EC 2.4.2.1, 2.4.2.4
   Phosphate + Deoxyguanosine <-> Guanine + deoxyribose-1-phosphate  (cytosol_0)
   Genes: Photobacterium_phosphoreum_S22_bc18__testmultiplegenomes.RAST.CDS.83 or Photobacterium_phosphoreum_S22_bc18__testmultiplegenomes.RAST.CDS.4127 or Photobacterium_phosphoreum_S22_bc18__testmultiplegenomes.RAST.CDS.1809

23. Guanine aminohydrolase (rxn01225_c0), EC 3.5.4.3
   H2O + H+ + Guanine -> NH3 + XAN  (cytosol_0)
   Genes: Photobacterium_phosphoreum_S22_bc18__testmultiplegenomes.RAST.CDS.4273

24. XMP:pyrophosphate phosphoribosyltransferase (rxn01544_c0), EC 2.4.2.22, 2.4.2.8
   PRPP + XAN -> PPi + H+ + XMP  (cytosol_0)
   Genes: Photobacterium_phosphoreum_S22_bc18__testmultiplegenomes.RAST.CDS.253 or Photobacterium_phosphoreum_S22_bc18__testmultiplegenomes.RAST.CDS.254

25. Xanthosine 5'-phosphate phosphohydrolase (rxn01961_c0), EC 3.1.3.5
   H2O + XMP -> Phosphate + Xanthosine  (cytosol_0)
   Genes: Photobacterium_phosphoreum_S22_bc18__testmultiplegenomes.RAST.CDS.2094 or (Photobacterium_phosphoreum_S22_bc18__testmultiplegenomes.RAST.CDS.4077 or Photobacterium_phosphoreum_S22_bc18__testmultiplegenomes.RAST.CDS.1923 or Photobacterium_phosphoreum_S22_bc18__testmultiplegenomes.RAST.CDS.1638 or Photobacterium_phosphoreum_S22_bc18__testmultiplegenomes.RAST.CDS.3727) or (Photobacterium_phosphoreum_S22_bc18__testmultiplegenomes.RAST.CDS.2540 or Photobacterium_phosphoreum_S22_bc18__testmultiplegenomes.RAST.CDS.2094 or Photobacterium_phosphoreum_S22_bc18__testmultiplegenomes.RAST.CDS.159)

26. Xanthosine:orthophosphate ribosyltransferase (rxn01649_c0), EC 2.4.2.-, 2.4.2.1
   Phosphate + Xanthosine <-> XAN + Ribose 1-phosphate  (cytosol_0)
   Genes: Photobacterium_phosphoreum_S22_bc18__testmultiplegenomes.RAST.CDS.1809 or Photobacterium_phosphoreum_S22_bc18__testmultiplegenomes.RAST.CDS.4127 or Photobacterium_phosphoreum_S22_bc18__testmultiplegenomes.RAST.CDS.83

27. Adenosine phosphate alpha D ribosyltransferase (rxn01138_c0), EC 2.4.2.1
   Phosphate + Adenosine <-> Adenine + Ribose 1-phosphate  (cytosol_0)
   Genes: Photobacterium_phosphoreum_S22_bc18__testmultiplegenomes.RAST.CDS.83 or Photobacterium_phosphoreum_S22_bc18__testmultiplegenomes.RAST.CDS.4127 or Photobacterium_phosphoreum_S22_bc18__testmultiplegenomes.RAST.CDS.1809

28. AMP diphosphate phospho D ribosyltransferase (rxn00139_c0), EC 2.4.2.7, 2.4.2.8
   PRPP + Adenine -> PPi + AMP + H+  (cytosol_0)
   Genes: Photobacterium_phosphoreum_S22_bc18__testmultiplegenomes.RAST.CDS.399

29. Deoxyadenosine:orthophosphate ribosyltransferase (rxn01859_c0), EC 2.4.2.1
   Phosphate + Deoxyadenosine <-> Adenine + deoxyribose-1-phosphate  (cytosol_0)
   Genes: Photobacterium_phosphoreum_S22_bc18__testmultiplegenomes.RAST.CDS.83 or Photobacterium_phosphoreum_S22_bc18__testmultiplegenomes.RAST.CDS.1809 or Photobacterium_phosphoreum_S22_bc18__testmultiplegenomes.RAST.CDS.4127

30. Deoxyinosine:orthophosphate ribosyltransferase (rxn01985_c0), EC 2.4.2.1, 2.4.2.4
   Phosphate + Deoxyinosine <-> HYXN + deoxyribose-1-phosphate  (cytosol_0)
   Genes: Photobacterium_phosphoreum_S22_bc18__testmultiplegenomes.RAST.CDS.1809 or Photobacterium_phosphoreum_S22_bc18__testmultiplegenomes.RAST.CDS.4127 or Photobacterium_phosphoreum_S22_bc18__testmultiplegenomes.RAST.CDS.83

31. IMP:NAD+ oxidoreductase (rxn00834_c0), EC 1.1.1.205
   H2O + NAD + IMP <-> NADH + H+ + XMP  (cytosol_0)
   Genes: Photobacterium_phosphoreum_S22_bc18__testmultiplegenomes.RAST.CDS.204

32. ATP:inosine 5'-phosphotransferase (rxn00835_c0), EC 2.7.1.73
   ATP + Inosine -> ADP + H+ + IMP  (cytosol_0)
   Genes: Photobacterium_phosphoreum_S22_bc18__testmultiplegenomes.RAST.CDS.420 or Photobacterium_phosphoreum_S22_bc18__testmultiplegenomes.RAST.CDS.993

33. IMP 1,2-hydrolase (decyclizing) (rxn00832_c0), EC 2.1.2.3, 3.5.4.10
   H2O + IMP <-> FAICAR  (cytosol_0)
   Genes: Photobacterium_phosphoreum_S22_bc18__testmultiplegenomes.RAST.CDS.2761

34. 10 Formyltetrahydrofolate 5 phosphoribosyl 5 amino 4 imidazolecarboxamide formyltransferase (rxn03137_c0), EC 2.1.2.3
   10-Formyltetrahydrofolate + AICAR <-> Tetrahydrofolate + FAICAR  (cytosol_0)
   Genes: Photobacterium_phosphoreum_S22_bc18__testmultiplegenomes.RAST.CDS.2761

35. 10 Formyltetrahydrofolate 5 phosphoribosylglycinamide formyltransferase (rxn03004_c0), EC 2.1.2.2
   10-Formyltetrahydrofolate + GAR <-> H+ + Tetrahydrofolate + N-Formyl-GAR  (cytosol_0)
   Genes: Photobacterium_phosphoreum_S22_bc18__testmultiplegenomes.RAST.CDS.1973

36. 5 Phosphoribosylformylglycinamide L glutamine amido ligase ADP forming (rxn03084_c0), EC 6.3.5.3
   H2O + ATP + L-Glutamine + N-Formyl-GAR -> ADP + Phosphate + L-Glutamate + H+ + 5'-Phosphoribosylformylglycinamidine  (cytosol_0)
   Genes: Photobacterium_phosphoreum_S22_bc18__testmultiplegenomes.RAST.CDS.214 and Photobacterium_phosphoreum_S22_bc18__testmultiplegenomes.RAST.CDS.214

37. 2 Formamido N1 5 phosphoribosylacetamidine cyclo ligase ADP forming (rxn02937_c0), EC 6.3.3.1
   ATP + 5'-Phosphoribosylformylglycinamidine -> ADP + Phosphate + H+ + AIR  (cytosol_0)
   Genes: Photobacterium_phosphoreum_S22_bc18__testmultiplegenomes.RAST.CDS.1972

38. 5 amino 1 5 phospho D ribosylimidazole carbon dioxide ligase ADP forming (rxn05114_c0), EC 6.3.4.18
   ATP + H2CO3 + AIR -> ADP + Phosphate + H+ + 5-phosphoribosyl-5-carboxyaminoimidazole  (cytosol_0)
   Genes: Photobacterium_phosphoreum_S22_bc18__testmultiplegenomes.RAST.CDS.2637

39. 5-carboxyamino-1-(5-phospho-D-ribosyl)imidazole carboxymutase (rxn05115_c0), EC 5.4.99.18
   5-phosphoribosyl-5-carboxyaminoimidazole <-> 5'-Phosphoribosyl-4-carboxy-5-aminoimidazole  (cytosol_0)
   Genes: Photobacterium_phosphoreum_S22_bc18__testmultiplegenomes.RAST.CDS.2638

40. 1 5 Phosphoribosyl 5 amino 4 carboxyimidazole L aspartate ligase ADP forming (rxn03147_c0), EC 6.3.2.6
   ATP + L-Aspartate + 5'-Phosphoribosyl-4-carboxy-5-aminoimidazole -> ADP + Phosphate + H+ + SAICAR  (cytosol_0)
   Genes: Photobacterium_phosphoreum_S22_bc18__testmultiplegenomes.RAST.CDS.1475 or Photobacterium_phosphoreum_S22_bc18__testmultiplegenomes.RAST.CDS.1474

41. 5 phosphoribosylamine diphosphate phospho alpha D ribosyltransferase glutamate amidating (rxn00790_c0), EC 2.4.2.14
   H2O + L-Glutamine + PRPP -> PPi + L-Glutamate + H+ + 5-Phosphoribosylamine  (cytosol_0)
   Genes: Photobacterium_phosphoreum_S22_bc18__testmultiplegenomes.RAST.CDS.1788

42. 5-Phospho-D-ribosylamine:glycine ligase (ADP-forming) (rxn02895_c0), EC 6.3.4.13
   ATP + Glycine + 5-Phosphoribosylamine -> ADP + Phosphate + H+ + GAR  (cytosol_0)
   Genes: Photobacterium_phosphoreum_S22_bc18__testmultiplegenomes.RAST.CDS.2760

43. 2 Deoxyguanosine 5 triphosphate oxydized thioredoxin 2 oxidoreductase (rxn05234_c0), EC 1.17.4.2
   GTP + trdrd -> H2O + dGTP + trdox  (cytosol_0)
   Genes: Photobacterium_phosphoreum_S22_bc18__testmultiplegenomes.RAST.CDS.3341

44. dGTP pyruvate 2 O phosphotransferase (rxn01354_c0), EC 2.7.1.40
   Pyruvate + dGTP <-> Phosphoenolpyruvate + H+ + dGDP  (cytosol_0)
   Genes: Photobacterium_phosphoreum_S22_bc18__testmultiplegenomes.RAST.CDS.2950 or Photobacterium_phosphoreum_S22_bc18__testmultiplegenomes.RAST.CDS.608

45. dATP pyruvate 2 O phosphotransferase (rxn00840_c0), EC 2.7.1.40
   Pyruvate + dATP <-> Phosphoenolpyruvate + H+ + dADP  (cytosol_0)
   Genes: Photobacterium_phosphoreum_S22_bc18__testmultiplegenomes.RAST.CDS.608 or Photobacterium_phosphoreum_S22_bc18__testmultiplegenomes.RAST.CDS.2950

46. ATP dAMP phosphotransferase (rxn01127_c0), EC 2.7.4.11, 2.7.4.3
   ATP + H+ + dAMP <-> ADP + dADP  (cytosol_0)
   Genes: Photobacterium_phosphoreum_S22_bc18__testmultiplegenomes.RAST.CDS.418

47. ATP dADP phosphotransferase (rxn00839_c0), EC 2.7.4.6
   ATP + dADP <-> ADP + dATP  (cytosol_0)
   Genes: Photobacterium_phosphoreum_S22_bc18__testmultiplegenomes.RAST.CDS.192

48. ATP:(d)GMP phosphotransferase (rxn01509_c0), EC 2.7.4.12, 2.7.4.8
   ATP + H+ + dGMP <-> ADP + dGDP  (cytosol_0)
   Genes: Photobacterium_phosphoreum_S22_bc18__testmultiplegenomes.RAST.CDS.2451

49. ATP dGDP phosphotransferase (rxn01353_c0), EC 2.7.4.6
   ATP + dGDP <-> ADP + dGTP  (cytosol_0)
   Genes: Photobacterium_phosphoreum_S22_bc18__testmultiplegenomes.RAST.CDS.192

50. 2 Deoxyguanosine 5 triphosphate diphosphohydrolase (rxn01351_c0), EC 3.6.1.-, 3.6.1.19
   H2O + dGTP -> PPi + 2 H+ + dGMP  (cytosol_0)
   Genes: Photobacterium_phosphoreum_S22_bc18__testmultiplegenomes.RAST.CDS.2101

51. 2'-Deoxyguanosine 5'-monophosphate phosphohydrolase (rxn01445_c0), EC 3.1.3.5
   H2O + dGMP -> Phosphate + Deoxyguanosine  (cytosol_0)
   Genes: (Photobacterium_phosphoreum_S22_bc18__testmultiplegenomes.RAST.CDS.159 or Photobacterium_phosphoreum_S22_bc18__testmultiplegenomes.RAST.CDS.2540 or Photobacterium_phosphoreum_S22_bc18__testmultiplegenomes.RAST.CDS.2094) or Photobacterium_phosphoreum_S22_bc18__testmultiplegenomes.RAST.CDS.2094 or (Photobacterium_phosphoreum_S22_bc18__testmultiplegenomes.RAST.CDS.3727 or Photobacterium_phosphoreum_S22_bc18__testmultiplegenomes.RAST.CDS.4077 or Photobacterium_phosphoreum_S22_bc18__testmultiplegenomes.RAST.CDS.1923 or Photobacterium_phosphoreum_S22_bc18__testmultiplegenomes.RAST.CDS.1638)

52. dGTP triphosphohydrolase (rxn01352_c0), EC 3.1.5.1
   Deoxyguanosine + Triphosphate -> dGTP + H2O  (cytosol_0)
   Genes: unknown gene

53. rxn04457 (rxn04457_c0)
   5-Hydroxy-2-oxo-4-ureido-2,5-dihydro-1H-imidazole-5-carboxylate -> CO2 + (R)-Allantoin  (cytosol_0)
   Genes: unknown gene

54. ATP GDP phosphotransferase (rxn00237_c0), EC 2.7.4.6
   ATP + GDP <-> ADP + GTP  (cytosol_0)
   Genes: Photobacterium_phosphoreum_S22_bc18__testmultiplegenomes.RAST.CDS.192

55. Adenosine 5'-monophosphate phosphohydrolase (rxn00132_c0), EC 3.1.3.5
   H2O + AMP -> Phosphate + Adenosine  (cytosol_0)
   Genes: Photobacterium_phosphoreum_S22_bc18__testmultiplegenomes.RAST.CDS.2094 or (Photobacterium_phosphoreum_S22_bc18__testmultiplegenomes.RAST.CDS.4077 or Photobacterium_phosphoreum_S22_bc18__testmultiplegenomes.RAST.CDS.1923 or Photobacterium_phosphoreum_S22_bc18__testmultiplegenomes.RAST.CDS.1638 or Photobacterium_phosphoreum_S22_bc18__testmultiplegenomes.RAST.CDS.3727)

56. Adenosine aminohydrolase (rxn01137_c0), EC 3.5.4.4
   H2O + H+ + Adenosine -> NH3 + Inosine  (cytosol_0)
   Genes: Photobacterium_phosphoreum_S22_bc18__testmultiplegenomes.RAST.CDS.2700

57. P1 P4 bis5 adenosyl tetraphosphate nucleotidebisphosphohydrolase (rxn00095_c0), EC 3.6.1.41
   H2O + AppppA -> 2 ADP  (cytosol_0)
   Genes: Photobacterium_phosphoreum_S22_bc18__testmultiplegenomes.RAST.CDS.2923

58. ADPribose ribophosphohydrolase (rxn00775_c0), EC 3.6.1.-, 3.6.1.13, 3.6.1.21
   H2O + ADPribose -> AMP + 2 H+ + ribose-5-phosphate  (cytosol_0)
   Genes: Photobacterium_phosphoreum_S22_bc18__testmultiplegenomes.RAST.CDS.3633 or Photobacterium_phosphoreum_S22_bc18__testmultiplegenomes.RAST.CDS.2972 or Photobacterium_phosphoreum_S22_bc18__testmultiplegenomes.RAST.CDS.261

59. 2 Deoxyadenosine 5 diphosphate oxidized thioredoxin 2 oxidoreductase (rxn05231_c0), EC 1.17.4.1
   ADP + trdrd -> H2O + dADP + trdox  (cytosol_0)
   Genes: (Photobacterium_phosphoreum_S22_bc18__testmultiplegenomes.RAST.CDS.1128 and Photobacterium_phosphoreum_S22_bc18__testmultiplegenomes.RAST.CDS.1127 and Photobacterium_phosphoreum_S22_bc18__testmultiplegenomes.RAST.CDS.1126) or Photobacterium_phosphoreum_S22_bc18__testmultiplegenomes.RAST.CDS.573 or Photobacterium_phosphoreum_S22_bc18__testmultiplegenomes.RAST.CDS.574

60. GTP pyruvate 2 O phosphotransferase (rxn00304_c0), EC 2.7.1.40
   Pyruvate + GTP -> GDP + Phosphoenolpyruvate + H+  (cytosol_0)
   Genes: Photobacterium_phosphoreum_S22_bc18__testmultiplegenomes.RAST.CDS.608 or Photobacterium_phosphoreum_S22_bc18__testmultiplegenomes.RAST.CDS.2950

61. ATP GTP 3 diphosphotransferase (rxn00303_c0), EC 2.7.6.5
   ATP + GTP -> AMP + 2 H+ + Guanosine 5'-triphosphate,3'-diphosphate  (cytosol_0)
   Genes: Photobacterium_phosphoreum_S22_bc18__testmultiplegenomes.RAST.CDS.2102 or Photobacterium_phosphoreum_S22_bc18__testmultiplegenomes.RAST.CDS.2453 or Photobacterium_phosphoreum_S22_bc18__testmultiplegenomes.RAST.CDS.3956

62. Guanosine 3'-diphosphate 5'-triphosphate 5'-phosphohydrolase (rxn02449_c0), EC 3.6.1.11, 3.6.1.40
   H2O + Guanosine 5'-triphosphate,3'-diphosphate -> Phosphate + H+ + Guanosine 3',5'-bis(diphosphate)  (cytosol_0)
   Genes: Photobacterium_phosphoreum_S22_bc18__testmultiplegenomes.RAST.CDS.2541 or Photobacterium_phosphoreum_S22_bc18__testmultiplegenomes.RAST.CDS.2540

63. guanosine 3 5 bisdiphosphate 3 diphosphohydrolase (rxn00242_c0), EC 3.1.7.2
   H2O + Guanosine 3',5'-bis(diphosphate) -> PPi + GDP  (cytosol_0)
   Genes: Photobacterium_phosphoreum_S22_bc18__testmultiplegenomes.RAST.CDS.2453

64. ATP diphosphate lyase cyclizing 3 5 cyclic AMP forming (rxn00065_c0), EC 4.6.1.1
   ATP -> PPi + H+ + cAMP  (cytosol_0)
   Genes: Photobacterium_phosphoreum_S22_bc18__testmultiplegenomes.RAST.CDS.2672

65. Adenosine 3',5'-phosphate 5'-nucleotidohydrolase (rxn00140_c0), EC 3.1.4.17, 3.1.4.53
   H2O + cAMP <-> AMP + H+  (cytosol_0)
   Genes: Photobacterium_phosphoreum_S22_bc18__testmultiplegenomes.RAST.CDS.2974 or Photobacterium_phosphoreum_S22_bc18__testmultiplegenomes.RAST.CDS.1756

66. Urea amidohydrolase (rxn00101_c0), EC 3.5.1.5
   H2O + 2 H+ + Urea -> CO2 + 2 NH3  (cytosol_0)
   Genes: (Photobacterium_phosphoreum_S22_bc18__testmultiplegenomes.RAST.CDS.1705 and Photobacterium_phosphoreum_S22_bc18__testmultiplegenomes.RAST.CDS.1703 and Photobacterium_phosphoreum_S22_bc18__testmultiplegenomes.RAST.CDS.1702 and Photobacterium_phosphoreum_S22_bc18__testmultiplegenomes.RAST.CDS.1709) or (Photobacterium_phosphoreum_S22_bc18__testmultiplegenomes.RAST.CDS.1706 and Photobacterium_phosphoreum_S22_bc18__testmultiplegenomes.RAST.CDS.1708 and Photobacterium_phosphoreum_S22_bc18__testmultiplegenomes.RAST.CDS.1707)

67. 2',3'-Cyclic AMP 3'-nucleotidohydrolase (rxn02521_c0), EC 3.1.4.16
   H2O + 2',3'-Cyclic AMP -> H+ + 3'-AMP  (cytosol_0)
   Genes: Photobacterium_phosphoreum_S22_bc18__testmultiplegenomes.RAST.CDS.2893 or Photobacterium_phosphoreum_S22_bc18__testmultiplegenomes.RAST.CDS.1638

68. 2',3'-Cyclic GMP 3'-nucleotidohydrolase (rxn03483_c0), EC 3.1.4.16
   H2O + 2',3'-Cyclic GMP -> H+ + Gp  (cytosol_0)
   Genes: Photobacterium_phosphoreum_S22_bc18__testmultiplegenomes.RAST.CDS.2893 or Photobacterium_phosphoreum_S22_bc18__testmultiplegenomes.RAST.CDS.1638

69. GTP phosphohydrolase (vesicle-releasing) (rxn00241_c0), EC 3.6.1.15, 3.6.1.5, 3.6.5.1
   H2O + GTP -> Phosphate + GDP + H+  (cytosol_0)
   Genes: Photobacterium_phosphoreum_S22_bc18__testmultiplegenomes.RAST.CDS.2804

70. 2'-Deoxyadenosine 5'-monophosphate phosphohydrolase (rxn01507_c0), EC 3.1.3.5
   H2O + dAMP -> Phosphate + Deoxyadenosine  (cytosol_0)
   Genes: (Photobacterium_phosphoreum_S22_bc18__testmultiplegenomes.RAST.CDS.3727 or Photobacterium_phosphoreum_S22_bc18__testmultiplegenomes.RAST.CDS.4077 or Photobacterium_phosphoreum_S22_bc18__testmultiplegenomes.RAST.CDS.1638 or Photobacterium_phosphoreum_S22_bc18__testmultiplegenomes.RAST.CDS.1923) or Photobacterium_phosphoreum_S22_bc18__testmultiplegenomes.RAST.CDS.2094 or (Photobacterium_phosphoreum_S22_bc18__testmultiplegenomes.RAST.CDS.159 or Photobacterium_phosphoreum_S22_bc18__testmultiplegenomes.RAST.CDS.2094 or Photobacterium_phosphoreum_S22_bc18__testmultiplegenomes.RAST.CDS.2540)

71. Deoxyadenosine aminohydrolase (rxn01858_c0), EC 3.5.4.4
   H2O + H+ + Deoxyadenosine -> NH3 + Deoxyinosine  (cytosol_0)
   Genes: Photobacterium_phosphoreum_S22_bc18__testmultiplegenomes.RAST.CDS.2700

72. GTP diphosphohydrolase diphosphate forming (rxn00301_c0), EC 3.6.1.19, 3.6.1.8
   H2O + GTP -> PPi + 2 H+ + GMP  (cytosol_0)
   Genes: Photobacterium_phosphoreum_S22_bc18__testmultiplegenomes.RAST.CDS.2101

73. 2 Deoxyguanosine 5 diphosphate oxidized thioredoxin 2 oxidoreductase (rxn05233_c0), EC 1.17.4.1
   GDP + trdrd -> H2O + dGDP + trdox  (cytosol_0)
   Genes: (Photobacterium_phosphoreum_S22_bc18__testmultiplegenomes.RAST.CDS.1128 and Photobacterium_phosphoreum_S22_bc18__testmultiplegenomes.RAST.CDS.1127 and Photobacterium_phosphoreum_S22_bc18__testmultiplegenomes.RAST.CDS.1126) or Photobacterium_phosphoreum_S22_bc18__testmultiplegenomes.RAST.CDS.2538 or Photobacterium_phosphoreum_S22_bc18__testmultiplegenomes.RAST.CDS.573 or Photobacterium_phosphoreum_S22_bc18__testmultiplegenomes.RAST.CDS.574

74. ATP:carbamate phosphotransferase (rxn00114_c0), EC 2.7.2.2
   ATP + CO2 + NH3 <-> ADP + 2 H+ + Carbamoylphosphate  (cytosol_0)
   Genes: Photobacterium_phosphoreum_S22_bc18__testmultiplegenomes.RAST.CDS.2987

75. ATP diphosphohydrolase diphosphate forming (rxn00063_c0), EC 3.6.1.8
   H2O + ATP -> PPi + AMP + 2 H+  (cytosol_0)
   Genes: Photobacterium_phosphoreum_S22_bc18__testmultiplegenomes.RAST.CDS.2101

76. ATP dIDP phosphotransferase (rxn02517_c0), EC 2.7.4.6
   ATP + dIDP <-> ADP + dITP  (cytosol_0)
   Genes: Photobacterium_phosphoreum_S22_bc18__testmultiplegenomes.RAST.CDS.192

77. 2'-Deoxyinosine-5'-triphosphate pyrophosphohydrolase (rxn02518_c0), EC 3.6.1.-, 3.6.1.19
   H2O + dITP -> PPi + 2 H+ + dIMP  (cytosol_0)
   Genes: Photobacterium_phosphoreum_S22_bc18__testmultiplegenomes.RAST.CDS.2171

78. 2 Deoxyadenosine 5 triphosphate oxydized thioredoxin 2 oxidoreductase (rxn05232_c0), EC 1.17.4.2
   ATP + trdrd -> H2O + dATP + trdox  (cytosol_0)
   Genes: Photobacterium_phosphoreum_S22_bc18__testmultiplegenomes.RAST.CDS.3341

79. Inosine 5'-triphosphate pyrophosphohydrolase (rxn00514_c0), EC 3.6.1.-, 3.6.1.19, 3.6.1.8
   H2O + ITP -> PPi + 2 H+ + IMP  (cytosol_0)
   Genes: Photobacterium_phosphoreum_S22_bc18__testmultiplegenomes.RAST.CDS.2171

80. ATP IDP phosphotransferase (rxn00515_c0), EC 2.7.4.6
   ATP + IDP <-> ADP + ITP  (cytosol_0)
   Genes: Photobacterium_phosphoreum_S22_bc18__testmultiplegenomes.RAST.CDS.192

81. ITP phosphohydrolase (rxn00513_c0), EC 3.6.1.-, 3.6.1.15, 3.6.1.5
   H2O + ITP -> Phosphate + H+ + IDP  (cytosol_0)
   Genes: Photobacterium_phosphoreum_S22_bc18__testmultiplegenomes.RAST.CDS.94

Genes: Photobacterium_phosphoreum_S22_bc18__testmultiplegenomes.RAST.CDS.418, Photobacterium_phosphoreum_S22_bc18__testmultiplegenomes.RAST.CDS.2895, Photobacterium_phosphoreum_S22_bc18__testmultiplegenomes.RAST.CDS.2896, Photobacterium_phosphoreum_S22_bc18__testmultiplegenomes.RAST.CDS.2190, Photobacterium_phosphoreum_S22_bc18__testmultiplegenomes.RAST.CDS.1809, Photobacterium_phosphoreum_S22_bc18__testmultiplegenomes.RAST.CDS.4127, Photobacterium_phosphoreum_S22_bc18__testmultiplegenomes.RAST.CDS.83, Photobacterium_phosphoreum_S22_bc18__testmultiplegenomes.RAST.CDS.1659, Photobacterium_phosphoreum_S22_bc18__testmultiplegenomes.RAST.CDS.399, Photobacterium_phosphoreum_S22_bc18__testmultiplegenomes.RAST.CDS.2171, Photobacterium_phosphoreum_S22_bc18__testmultiplegenomes.RAST.CDS.2974, Photobacterium_phosphoreum_S22_bc18__testmultiplegenomes.RAST.CDS.1756, Photobacterium_phosphoreum_S22_bc18__testmultiplegenomes.RAST.CDS.2898, Photobacterium_phosphoreum_S22_bc18__testmultiplegenomes.RAST.CDS.2453, Photobacterium_phosphoreum_S22_bc18__testmultiplegenomes.RAST.CDS.3202, Photobacterium_phosphoreum_S22_bc18__testmultiplegenomes.RAST.CDS.2094, Photobacterium_phosphoreum_S22_bc18__testmultiplegenomes.RAST.CDS.3727, Photobacterium_phosphoreum_S22_bc18__testmultiplegenomes.RAST.CDS.1923, Photobacterium_phosphoreum_S22_bc18__testmultiplegenomes.RAST.CDS.1638, Photobacterium_phosphoreum_S22_bc18__testmultiplegenomes.RAST.CDS.4077, Photobacterium_phosphoreum_S22_bc18__testmultiplegenomes.RAST.CDS.2540, Photobacterium_phosphoreum_S22_bc18__testmultiplegenomes.RAST.CDS.159, Photobacterium_phosphoreum_S22_bc18__testmultiplegenomes.RAST.CDS.2950, Photobacterium_phosphoreum_S22_bc18__testmultiplegenomes.RAST.CDS.608, Photobacterium_phosphoreum_S22_bc18__testmultiplegenomes.RAST.CDS.205, Photobacterium_phosphoreum_S22_bc18__testmultiplegenomes.RAST.CDS.3341, Photobacterium_phosphoreum_S22_bc18__testmultiplegenomes.RAST.CDS.2541, Photobacterium_phosphoreum_S22_bc18__testmultiplegenomes.RAST.CDS.3453, Photobacterium_phosphoreum_S22_bc18__testmultiplegenomes.RAST.CDS.1788, Photobacterium_phosphoreum_S22_bc18__testmultiplegenomes.RAST.CDS.192, Photobacterium_phosphoreum_S22_bc18__testmultiplegenomes.RAST.CDS.3253, Photobacterium_phosphoreum_S22_bc18__testmultiplegenomes.RAST.CDS.2816, Photobacterium_phosphoreum_S22_bc18__testmultiplegenomes.RAST.CDS.3254, Photobacterium_phosphoreum_S22_bc18__testmultiplegenomes.RAST.CDS.2923, Photobacterium_phosphoreum_S22_bc18__testmultiplegenomes.RAST.CDS.2451, Photobacterium_phosphoreum_S22_bc18__testmultiplegenomes.RAST.CDS.254, Photobacterium_phosphoreum_S22_bc18__testmultiplegenomes.RAST.CDS.253, Photobacterium_phosphoreum_S22_bc18__testmultiplegenomes.RAST.CDS.1475, Photobacterium_phosphoreum_S22_bc18__testmultiplegenomes.RAST.CDS.1474, Photobacterium_phosphoreum_S22_bc18__testmultiplegenomes.RAST.CDS.2761, Photobacterium_phosphoreum_S22_bc18__testmultiplegenomes.RAST.CDS.2638, Photobacterium_phosphoreum_S22_bc18__testmultiplegenomes.RAST.CDS.3633, Photobacterium_phosphoreum_S22_bc18__testmultiplegenomes.RAST.CDS.2972, Photobacterium_phosphoreum_S22_bc18__testmultiplegenomes.RAST.CDS.261, Photobacterium_phosphoreum_S22_bc18__testmultiplegenomes.RAST.CDS.2760, Photobacterium_phosphoreum_S22_bc18__testmultiplegenomes.RAST.CDS.1128, Photobacterium_phosphoreum_S22_bc18__testmultiplegenomes.RAST.CDS.1127, Photobacterium_phosphoreum_S22_bc18__testmultiplegenomes.RAST.CDS.1126, Photobacterium_phosphoreum_S22_bc18__testmultiplegenomes.RAST.CDS.573, Photobacterium_phosphoreum_S22_bc18__testmultiplegenomes.RAST.CDS.574, Photobacterium_phosphoreum_S22_bc18__testmultiplegenomes.RAST.CDS.993, Photobacterium_phosphoreum_S22_bc18__testmultiplegenomes.RAST.CDS.420, Photobacterium_phosphoreum_S22_bc18__testmultiplegenomes.RAST.CDS.2102, Photobacterium_phosphoreum_S22_bc18__testmultiplegenomes.RAST.CDS.3956, Photobacterium_phosphoreum_S22_bc18__testmultiplegenomes.RAST.CDS.2672, Photobacterium_phosphoreum_S22_bc18__testmultiplegenomes.RAST.CDS.1705, Photobacterium_phosphoreum_S22_bc18__testmultiplegenomes.RAST.CDS.1703, Photobacterium_phosphoreum_S22_bc18__testmultiplegenomes.RAST.CDS.1702, Photobacterium_phosphoreum_S22_bc18__testmultiplegenomes.RAST.CDS.1709, Photobacterium_phosphoreum_S22_bc18__testmultiplegenomes.RAST.CDS.1706, Photobacterium_phosphoreum_S22_bc18__testmultiplegenomes.RAST.CDS.1708, Photobacterium_phosphoreum_S22_bc18__testmultiplegenomes.RAST.CDS.1707, Photobacterium_phosphoreum_S22_bc18__testmultiplegenomes.RAST.CDS.1972, Photobacterium_phosphoreum_S22_bc18__testmultiplegenomes.RAST.CDS.2893, Photobacterium_phosphoreum_S22_bc18__testmultiplegenomes.RAST.CDS.204, Photobacterium_phosphoreum_S22_bc18__testmultiplegenomes.RAST.CDS.2804, Photobacterium_phosphoreum_S22_bc18__testmultiplegenomes.RAST.CDS.2101, Photobacterium_phosphoreum_S22_bc18__testmultiplegenomes.RAST.CDS.214, Photobacterium_phosphoreum_S22_bc18__testmultiplegenomes.RAST.CDS.94, Photobacterium_phosphoreum_S22_bc18__testmultiplegenomes.RAST.CDS.2538, Photobacterium_phosphoreum_S22_bc18__testmultiplegenomes.RAST.CDS.2987, Photobacterium_phosphoreum_S22_bc18__testmultiplegenomes.RAST.CDS.4273, Photobacterium_phosphoreum_S22_bc18__testmultiplegenomes.RAST.CDS.2637, Photobacterium_phosphoreum_S22_bc18__testmultiplegenomes.RAST.CDS.1973, Photobacterium_phosphoreum_S22_bc18__testmultiplegenomes.RAST.CDS.2700